A KEGG organism pathway
Organism: Phaeobacter inhibens DSM 17395 (Prokaryotes > Bacteria > Alphaproteobacteria > Phaeobacter)
Derived from the reference map by orthology, which does not show that the pathway is active here.

Genes
* secY (PGA1_c01860): preprotein translocase SecY [K03076]
* PGA1_c01360: putative preprotein translocase, secE subunit [K03073]
* PGA1_c23890: preprotein translocase secG-like protein [K03075]
* secD (PGA1_c18920): protein-export membrane protein SecD [K03072]
* secF (PGA1_c18910): protein-export membrane protein SecF [K03074]
* PGA1_c18930: preprotein translocase YajC-like protein [K03210]
* oxaA (PGA1_c02090): inner membrane protein OxaA [K03217]
* secA (PGA1_c34580): protein translocase subunit SecA [K03070; EC 7.4.2.8]
* secB (PGA1_c35180): protein-export protein SecB [K03071]
* ffh (PGA1_c00630): signal recognition particle protein Ffh [K03106; EC 3.6.5.4]
* PGA1_c23570: putative cell division protein [K03110]
* tatA (PGA1_c10700): putative independent protein translocase protein TatA [K03116]
* tatB (PGA1_c10710): putative sec-independent protein translocase protein TatB [K03117]
* tatC (PGA1_c10720): putative sec-independent protein translocase protein TatC [K03118]
* PGA1_c01050: putative signal peptidase I [K03100; EC 3.4.21.89]
* PGA1_c32850: putative lipoprotein signal peptidase [K03101; EC 3.4.23.36]

The pathway described above: Protein export - Phaeobacter inhibens DSM 17395
KEGG pathway pga03060
Class: Genetic Information Processing > Folding, sorting and degradation
